Pathway: Selenocompound metabolism - Xanthomonas indica
KEGG pathway xin00450
Organism: Xanthomonas indica (Prokaryotes > Bacteria > other Gammaproteobacteria > Xanthomonas)
Derived from the reference map by orthology, which does not show that the pathway is active here.
Only part of this genome's gene assignments is listed here.
Class: Metabolism > Metabolism of other amino acids

## Reactions
  Selenate => Adenylyl selenate. ATP + Selenate <=> Diphosphate + Adenylyl selenate (R04929, EC 2.7.7.4). Catalysed by bifunctional enzyme CysN/CysC: cysN (Q7W82_18145); sulfate adenylyltransferase subunit 2: cysD (Q7W82_18150).
  Se-Methyl-L-selenocysteine => Methaneselenol. Se-Methyl-L-selenocysteine + H2O <=> Pyruvate + Ammonia + Methaneselenol (R09366, EC 4.4.1.1). Catalysed by cystathionine gamma-lyase: Q7W82_05915.
  Selenohomocysteine => L-Selenomethionine. Selenohomocysteine + 5-Methyltetrahydropteroyltri-L-glutamate <=> L-Selenomethionine + Tetrahydropteroyltri-L-glutamate (R09365, EC 2.1.1.14). Catalysed by 5-methyltetrahydropteroyltriglutamate--homocysteine methyltransferase: metE (Q7W82_04145).
  L-Selenomethionine => Methaneselenol. L-Selenomethionine + H2O <=> Methaneselenol + Ammonia + 2-Oxobutanoate (R04770, EC 4.4.1.1). Catalysed by cystathionine gamma-lyase: Q7W82_05915.
  L-Selenomethionine => Selenomethionyl-tRNA(Met). ATP + L-Selenomethionine + tRNA(Met) <=> AMP + Diphosphate + Selenomethionyl-tRNA(Met) (R04773, EC 6.1.1.10). Catalysed by methionyl-tRNA synthetase: metG (Q7W82_09465).
  Selenite => Hydrogen selenide. Hydrogen selenide + 3 NADP+ + 3 H2O <=> Selenite + 3 NADPH + 5 H+ (R03596, EC 1.8.1.9). Catalysed by thioredoxin reductase (NADPH): trxB (Q7W82_13150).
  Methylselenic acid => Methaneselenol. 2 NADPH + 2 H+ + Methylselenic acid <=> 2 NADP+ + 2 H2O + Methaneselenol (R09372, EC 1.8.1.9). Catalysed by thioredoxin reductase (NADPH): trxB.
